CDP-diacylglycerol biosynthesis in Mycobacterium syngnathidarum

Class: Phospholipid metabolism. Proteins placed by automatic annotation (unreviewed entries).

Sub-pathway: CDP-diacylglycerol from sn-glycerol 3-phosphate
Step 3 of 3: phosphatidate cytidylyltransferase (EC 2.7.7.41). Genes: BKG61_06570 (A0A1S1KFH9)
  a 1,2-diacyl-sn-glycero-3-phosphate + CTP + H(+) = a CDP-1,2-diacyl-sn-glycerol + diphosphate [RHEA:16229]
